AGORA2 Achromobacter xylosoxidans ERR2221244: Pyruvate metabolism
Organism: Achromobacter xylosoxidans ERR2221244
20 reactions and 41 genes.

1. aldehyde dehydrogenase (aminoacetaldehyde, nad[c]) (AACGLYDH), EC 1.2.1.3
   Aminoacetaldehyde + H2O + NAD+ <-> Glycine + 2 H+ + NADH  (cytosol)
   Genes: ERR2221244.contigs.RAST.CDS.2032 or ERR2221244.contigs.RAST.CDS.232 or ERR2221244.contigs.RAST.CDS.2951 or ERR2221244.contigs.RAST.CDS.1333 or ERR2221244.contigs.RAST.CDS.529 or ERR2221244.contigs.RAST.CDS.4893

2. Acetyl-CoA:carbon-dioxide ligase (ADP-forming) (ACCOACL), EC 6.4.1.2
   Acetyl-CoA + Carboxybiotin-carboxyl-carrier protein -> Holocarboxylase (biotin covalent bound to Lys residue of apoC) + Malonyl-CoA  (cytosol)
   Genes: ERR2221244.contigs.RAST.CDS.1021 and ERR2221244.contigs.RAST.CDS.3904

3. 2-Oxogluterate synthase (AKGS), EC 1.2.4.2, 1.8.1.4, 2.3.1.61
   CO2 + NADH + Succinyl-CoA -> 2-Oxoglutarate + CoA + NAD+  (cytosol)
   Genes: ERR2221244.contigs.RAST.CDS.4012 or ERR2221244.contigs.RAST.CDS.4014 or ERR2221244.contigs.RAST.CDS.4013

4. alcohol dehydrogenase (glycerol) (ALCD19), EC 1.1.1.1
   D-Glyceraldehyde + H+ + NADH <-> Glycerol + NAD+  (cytosol)
   Genes: ERR2221244.contigs.RAST.CDS.231 or ERR2221244.contigs.RAST.CDS.2276 or ERR2221244.contigs.RAST.CDS.730 or ERR2221244.contigs.RAST.CDS.3088 or ERR2221244.contigs.RAST.CDS.4218

5. Lactaldehyde Dehydrogenase (LCADi), EC 1.2.1.22
   H2O + (S)-lactaldehyde + NAD+ -> 2 H+ + L-lactate + NADH  (cytosol)
   Genes: ERR2221244.contigs.RAST.CDS.870

6. L-Lactate dehydrogenase, irreversible (L_LACD)
   2 Ferricytochrome c + L-lactate -> 2 Ferrocytochrome C + 2 H+ + Pyruvate  (cytosol)
   Genes: ERR2221244.contigs.RAST.CDS.4228 or ERR2221244.contigs.RAST.CDS.2884 or ERR2221244.contigs.RAST.CDS.2279 or ERR2221244.contigs.RAST.CDS.5095 or ERR2221244.contigs.RAST.CDS.5585 or ERR2221244.contigs.RAST.CDS.295

7. D-Lactate Dehydrogenase (LDH_D), EC 1.1.1.28
   D-lactate + NAD+ <-> H+ + NADH + Pyruvate  (cytosol)
   Genes: ERR2221244.contigs.RAST.CDS.5658

8. pyruvate oxidase (PYROX), EC 1.2.3.3
   H+ + O2 + phosphate + Pyruvate -> Acetyl phosphate + CO2 + Hydrogen peroxide  (cytosol)
   Genes: ERR2221244.contigs.RAST.CDS.5375

9. acetate kinase (ACKr), EC 2.7.2.1
   Acetate + ATP <-> Acetyl phosphate + ADP  (cytosol)
   Genes: ERR2221244.contigs.RAST.CDS.649

10. acylphosphatase (2) (ACYP_2), EC 3.6.1.7
   Acetyl phosphate + H2O -> Acetate + H+ + phosphate  (cytosol)
   Genes: ERR2221244.contigs.RAST.CDS.293

11. phosphotransacetylase (PTAr), EC 2.3.1.8
   Acetyl-CoA + phosphate <-> Acetyl phosphate + CoA  (cytosol)
   Genes: ERR2221244.contigs.RAST.CDS.4594 or ERR2221244.contigs.RAST.CDS.650

12. L-Lactate dehydrogenase (ubiquinone) (L_LACD2), EC 1.1.2.3
   L-lactate + Ubiquinone-8 -> Pyruvate + Ubiquinol-8  (cytosol)
   Genes: ERR2221244.contigs.RAST.CDS.4228 or ERR2221244.contigs.RAST.CDS.2884 or ERR2221244.contigs.RAST.CDS.5095 or ERR2221244.contigs.RAST.CDS.2279 or ERR2221244.contigs.RAST.CDS.295 or ERR2221244.contigs.RAST.CDS.5585

13. L-Lactate dehydrogenase (menaquinone) (L_LACD3), EC 1.1.2.3
   L-lactate + Menaquinone 8 -> Menaquinol 8 + Pyruvate  (cytosol)
   Genes: ERR2221244.contigs.RAST.CDS.5095 or ERR2221244.contigs.RAST.CDS.2279 or ERR2221244.contigs.RAST.CDS.295 or ERR2221244.contigs.RAST.CDS.5585 or ERR2221244.contigs.RAST.CDS.4228 or ERR2221244.contigs.RAST.CDS.2884

14. Malic Enzyme (NADP) (ME2), EC 1.1.1.40
   L-malate + NADP+ -> CO2 + NADPH + Pyruvate  (cytosol)
   Genes: ERR2221244.contigs.RAST.CDS.5501 or ERR2221244.contigs.RAST.CDS.636 or ERR2221244.contigs.RAST.CDS.3242 or ERR2221244.contigs.RAST.CDS.4004 or ERR2221244.contigs.RAST.CDS.757 or ERR2221244.contigs.RAST.CDS.96

15. Methylglyoxal Synthase (MGSA), EC 4.2.3.3
   Dihydroxyacetone phosphate -> methylglyoxal + phosphate  (cytosol)
   Genes: ERR2221244.contigs.RAST.CDS.5738

16. Lactoylglutathione Lyase (LGTHL), EC 4.4.1.5
   Reduced glutathione + methylglyoxal -> (R)-S-lactoylglutathionate(1-)  (cytosol)
   Genes: ERR2221244.contigs.RAST.CDS.4242 or ERR2221244.contigs.RAST.CDS.2331 or ERR2221244.contigs.RAST.CDS.2858

17. Hydroxyacylglutathione Hydrolase (GLYOX), EC 3.1.2.6
   H2O + (R)-S-lactoylglutathionate(1-) -> Reduced glutathione + H+ + D-lactate  (cytosol)
   Genes: ERR2221244.contigs.RAST.CDS.1440

18. D-Lactate dehydrogenase irreversible (D_LACD), EC 1.1.2.4, 1.1.2.5
   2 Ferricytochrome c + D-lactate -> 2 Ferrocytochrome C + 2 H+ + Pyruvate  (cytosol)
   Genes: ERR2221244.contigs.RAST.CDS.5658

19. D-lactate dehydrogenase (LDH_D2), EC 1.1.2.4
   D-lactate + Ubiquinone-8 -> Pyruvate + Ubiquinol-8  (cytosol)
   Genes: ERR2221244.contigs.RAST.CDS.5658

20. phosphoenolpyruvate carboxylase, reversible (PPCr), EC 4.1.1.31
   H+ + Oxaloacetate + phosphate <-> CO2 + H2O + Phosphoenolpyruvate  (cytosol)
   Genes: ERR2221244.contigs.RAST.CDS.2844